Organism: Chlamydomonas reinhardtii
Source: MapMan bin assignment (PLAZA 5.0)

Genes assigned to this bin (1):
- CHLRE_12g485550v5 (hydroxymethylglutaryl-CoA lyase)

MapMan bin: Amino acid metabolism > degradation > branched-chain amino acid > leucine > hydroxymethylglutaryl-CoA lyase
Identifier: 4.2.7.5.2
Parent bin: Amino acid metabolism > degradation > branched-chain amino acid > leucine
